A KEGG organism pathway
Organism: Corynebacterium crudilactis (Prokaryotes > Bacteria > Actinomycetota > Corynebacterium)
Genes are placed on KEGG's reference pathway by orthology. The organism may not use every step.

Interactions and regulation (reference wiring, genes placed by orthology):
* ccrud_05915 [iscS]/ccrud_05150 [iscS] activates ccrud_06825 [TST]/ccrud_03455 [TST]/ccrud_12515 [TST].
* ccrud_01145 [moaD] binds ccrud_01110 [moeZR]/ccrud_08890 [moeZR].
* ccrud_01145 [moaD] activates ccrud_01115 [MOCS2B].
* ccrud_05915 [iscS]/ccrud_05150 [iscS] activates ccrud_01110 [moeZR]/ccrud_08890 [moeZR].

Genes:
* ccrud_05915: cysteine desulfurase [K04487; EC 2.8.1.7]
* ccrud_05150: cysteine desulfurase [K04487; EC 2.8.1.7]
* ccrud_06825: sulfurtransferase [K01011; EC 2.8.1.1, 2.8.1.2]
* ccrud_03455: thiosulfate sulfurtransferase [K01011; EC 2.8.1.1, 2.8.1.2]
* ccrud_12515: sulfultransferase [K01011; EC 2.8.1.1, 2.8.1.2]
* ccrud_05955: tRNA 2-thiouridine(34) synthase MnmA [K00566; EC 2.8.1.13]
* ccrud_01115: molybdopterin converting factor [K03635; EC 2.8.1.12]
* ccrud_05775: cyclic pyranopterin phosphate synthase [K03639; EC 4.1.99.22]
* ccrud_01145: molybdopterin synthase sulfur carrier subunit [K03636]
* ccrud_01110: molybdopterin biosynthesis protein MoeB [K21147; EC 2.7.7.80, 2.7.7.-, 2.8.1.11, 2.8.1.-]
* ccrud_08890: thiazole biosynthesis adenylyltransferase ThiF [K21147; EC 2.7.7.80, 2.7.7.-, 2.8.1.11, 2.8.1.-]
* ccrud_01125: molybdenum cofactor biosynthesis protein C [K03637; EC 4.6.1.17]
* ccrud_08880: thiamine biosynthesis protein ThiS [K03154]

Name of this pathway: Sulfur relay system - Corynebacterium crudilactis
KEGG pathway ccjz04122
Class: Genetic Information Processing > Folding, sorting and degradation
